DTDP-L-rhamnose biosynthesis in Tindallia californiensis

Class: Carbohydrate biosynthesis. Proteins placed by automatic annotation (unreviewed entries).

Member: dTDP-4-dehydrorhamnose 3,5-epimerase (EC 5.1.3.13). Genes: SAMN05192546_106123 (A0A1H3PC35)
  dTDP-4-dehydro-6-deoxy-alpha-D-glucose = dTDP-4-dehydro-beta-L-rhamnose [RHEA:16969]
Other members. Genes: SAMN05192546_106124 (A0A1H3PBJ7)
